Beta-carotene biosynthesis in Sclerotinia trifoliorum

Class: Carotenoid biosynthesis. Proteins placed by automatic annotation (unreviewed entries).

Member: lycopene beta-cyclase (EC 5.5.1.19); 15-cis-phytoene synthase (EC 2.5.1.32). Genes: SCLTRI_LOCUS7904 (A0A8H2ZQS8)
  gamma-carotene = all-trans-beta-carotene [RHEA:32239]
  all-trans-lycopene = gamma-carotene [RHEA:32219]
  2 (2E,6E,10E)-geranylgeranyl diphosphate = 15-cis-phytoene + 2 diphosphate [RHEA:34475]
